# LOC104113364 targets

Organism: Nicotiana tomentosiformis
Source: PlantRegMap

Genes with the motif in their promoter (390):
LOC104113118, LOC104095662, LOC104106167, LOC104088860, LOC104091256, LOC104119424, LOC104094714, LOC104118285, LOC104097330, LOC104090944, LOC104085019, LOC104085013, LOC104099626, LOC104091527, LOC104114499, LOC104090905, LOC104099753, LOC104094073, LOC104106185, LOC104085951, LOC104114313, LOC104094082, LOC104105650, LOC104094949, LOC104110284,
LOC104104235, LOC104116574, LOC104087250, LOC104093968, LOC104115054, TRNAR-CCG, LOC104118545, LOC104116487, LOC104105395, LOC104106059, LOC104119785, LOC104114221, LOC104091744, LOC104120199, LOC104112176, LOC104088947, LOC104091057, LOC104109938, LOC104118538, LOC104091022, LOC104101119, LOC104090758, LOC104115588, LOC104092379, LOC104118726,
LOC104092116, LOC104084921, LOC104116482, LOC104090144, LOC104115273, LOC104119224, LOC104100975, LOC104105299, LOC104115586, LOC104114931, LOC104098191, LOC104103120, LOC104113908, LOC104097125, LOC104118296, LOC104093372, LOC104118477, LOC104114883, LOC104120392, LOC104107152, LOC104118975, LOC104110649, LOC104108939, LOC104088193, LOC104119445,
LOC104093808, LOC104112906, LOC104111980, LOC104101088, LOC104111094, LOC104112446, LOC104087242, LOC104085526, LOC104113744, LOC104096884, LOC104103956, LOC104098996, LOC104110260, LOC104087854, LOC104093026, LOC104097515, petB, LOC104089472, LOC104110934, LOC104087641, LOC104102030, LOC104108828, LOC104100716, LOC104109209, LOC104097974,
LOC104114863, LOC104102003, LOC104103286, LOC104084714, LOC104115356, LOC104106531, LOC104121584, LOC104092384, LOC104106362, LOC104104223, LOC104120450, LOC104098879, LOC104094841, LOC104114594, LOC104104511, LOC104113215, LOC104092452, LOC104092652, LOC104087575, LOC104120885, LOC104114019, LOC104088389, LOC104086917, LOC104087372, LOC104087532,
LOC104109312, LOC104113334, LOC104090129, LOC104109654, LOC104106700, LOC104116707, LOC104105872, LOC104090502, LOC104118715, LOC104112715, LOC104110436, LOC104117665, LOC104085188, LOC104115728, LOC104101604, LOC104095507, LOC104086667, LOC104108481, LOC104116831, LOC104093320, LOC104088010, LOC104111656, LOC104119935, LOC104088186, LOC104087495,
LOC104101947, LOC104116673, LOC104114222, LOC104106338, LOC104096929, LOC104111091, LOC104097992, LOC104114508, LOC104086975, LOC104109827, LOC104103645, TRNAR-UCG, LOC104087093, LOC104114436, LOC104103985, LOC104086487, LOC104101314, LOC104108651, LOC104094088, LOC104101005, LOC104114960, LOC104106265, LOC104088649, LOC104096943, LOC104089362,
LOC104116628, LOC104108669, LOC104092216, LOC104112910, TRNAY-GUA, LOC104113929, LOC104097791, LOC104097375, LOC104104065, LOC104099928, LOC104091690, LOC104090812, LOC104085033, LOC104108162, LOC104106547, LOC104121363, LOC104104380, LOC104112712, LOC104103281, LOC104110264, LOC104096413, LOC104118701, LOC104120939, LOC104115322, LOC104107456,
LOC104103949, LOC104106354, LOC104105514, LOC104113608, LOC104101185, LOC104107017, LOC104099082, LOC104087310, LOC104094615, LOC104120786, LOC104087343, LOC104110833, LOC104107516, LOC104098009, LOC104101555, LOC104094124, LOC104098146, LOC104111043, LOC104087154, LOC104086060, LOC104100833, LOC104097596, LOC104117193, LOC104101047, LOC104097035,
LOC104110922, LOC104087690, LOC104089025, LOC104101814, LOC104101578, LOC104120862, LOC104109979, LOC104089116, LOC104088375, LOC104092880, LOC104105169, LOC104112126, LOC104087162, LOC104108107, LOC104107496, LOC104092414, LOC104119043, LOC104099368, LOC104084501, LOC104102544, LOC104098274, LOC104115173, LOC104115254, LOC104088647, LOC104094274,
psbH, LOC104105672, TRNAL-CAA, LOC104109914, LOC104106849, LOC104119747, TRNAF-GAA, LOC104093384, LOC104101800, LOC104113170, LOC104119590, LOC104121130, LOC104109596, LOC104098636, LOC104116526, LOC104112915, LOC104084799, LOC104117834, LOC104115435, LOC104116933, LOC104089490, LOC104098702, LOC104118433, LOC104116291, LOC104099204,
TRNAN-GUU, LOC104107088, LOC104099535, LOC104120697, LOC104120194, LOC104120699, LOC104105168, LOC104098074, LOC104099644, psbN, LOC104097025, LOC104095962, LOC104095936, LOC104106850, LOC104103657, LOC104120577, LOC104108845, LOC104119072, LOC104108113, LOC104088727, LOC104095659, LOC104088537, LOC104101802, LOC104091788, LOC104106478,
LOC104100602, LOC104100976, LOC104084925, LOC104110482, LOC104085639, LOC104120158, LOC104089977, LOC104101810, LOC104107533, LOC104093688, LOC104101438, LOC104097600, LOC104092238, LOC104091112, LOC104090726, LOC104085567, LOC104094159, LOC104102436, LOC104108552, LOC104110634, LOC104107774, LOC104109985, LOC104092966, LOC104097291, LOC104088839,
LOC104099168, LOC104100027, LOC104120500, LOC104091360, LOC104107346, LOC104104780, LOC104091906, LOC104114740, LOC104100796, TRNAK-CUU, LOC104088391, LOC104107440, LOC104107102, LOC104101909, LOC104087256, LOC104100539, LOC104094544, LOC104091141, LOC104116136, LOC104085449, LOC104117225, LOC104094773, LOC104113454, LOC104094293, LOC104099814,
LOC104085993, LOC104088926, LOC104093561, LOC104111801, LOC104100464, LOC104121419, LOC104086367, LOC104102023, LOC104089523, LOC104113298, LOC104086533, LOC104105334, LOC104118825, LOC104106216, LOC104090217, LOC104104009, LOC104096162, LOC104103910, LOC104103214, LOC104091822, LOC104096169, LOC104106405, LOC104095294, LOC104110594, LOC104110408,
LOC104108039, TRNAK-UUU, LOC104113433, LOC104092128, LOC104108233, LOC104103001, LOC104111229, LOC104118266, LOC104085753, LOC104087469, rps19, LOC104097808, LOC104114898, LOC104106949, LOC104121441
